Organism: Coprobacter secundus subsp. similis. Proteins placed by automatic annotation (unreviewed entries).

Sub-pathway: IMP from hypoxanthine
Step 1 of 1: hypoxanthine phosphoribosyltransferase (EC 2.4.2.8). Genes: Cop2CBH44_26370 (A0A7G1I0J5)
  IMP + diphosphate = hypoxanthine + 5-phospho-alpha-D-ribose 1-diphosphate [RHEA:17973]
  GMP + diphosphate = guanine + 5-phospho-alpha-D-ribose 1-diphosphate [RHEA:25424]

Pathway: IMP biosynthesis via salvage pathway (purine metabolism) in Coprobacter secundus subsp. similis.
